Organism: Vibrio parahaemolyticus RIMD 2210633. Proteins placed by automatic annotation (unreviewed entries).

Sub-pathway: acetoacetate from (S)-3-hydroxy-3-methylglutaryl-CoA
Step 1 of 1: hydroxymethylglutaryl-CoA lyase (EC 4.1.3.4). Genes: VPA0615 (Q87IJ1)
  (3S)-3-hydroxy-3-methylglutaryl-CoA = acetoacetate + acetyl-CoA [RHEA:24404]

Pathway: (S)-3-hydroxy-3-methylglutaryl-CoA degradation (metabolic intermediate metabolism) in Vibrio parahaemolyticus RIMD 2210633.
